One subsystem of EMBL GEMs Alkalimonas amylolytica CGMCC 1 3430, a genome-scale metabolic model of Alkalimonas amylolytica CGMCC 1 3430: 18 reactions and 32 genes.
The model file names no subsystems; reactions are grouped by the subsystem or pathway that their identifiers have in BiGG, VMH, KEGG or MetaCyc, so a group may be only a fragment of its pathway.

- 2 H+ [cytosol] + 0.5 O2 [cytosol] + Ubiquinol-8 [cytosol] -> H2O [cytosol] + Ubiquinone-8 [cytosol] + 2 H+ [periplasm]. Cytochrome oxidase bd (ubiquinol-8: 2 protons) (periplasm), encoded by WP_091342434.1 and WP_091342436.1.
- Ubiquinone-8 [cytosol] + D-Glucose [periplasm] + H2O [periplasm] -> Ubiquinol-8 [cytosol] + D-Gluconate [periplasm] + H+ [periplasm]. Glucose dehydrogenase (ubiquinone-8 as acceptor) (periplasm), encoded by WP_091340501.1 or WP_091345523.1.
- H+ + NADH + Ubiquinone-8 -> NAD+ + Ubiquinol-8 in the cytosol. NADH dehydrogenase (ubiquinone-8 ), encoded by WP_091341915.1.
- 2-Demethylmenaquinone 8 + H+ + NADH -> 2-Demethylmenaquinol 8 + NAD+ in the cytosol. NADH dehydrogenase (demethylmenaquinone-8 & 0 protons), encoded by WP_091341915.1.
- NAD+ + NADPH -> NADH + NADP+ in the cytosol. NAD transhydrogenase (EC 1.6.1.3), encoded by WP_091345210.1.
- 2 H+ [cytosol] + Nitrate [cytosol] + Ubiquinol-8 [cytosol] -> H2O [cytosol] + Nitrite [cytosol] + Ubiquinone-8 [cytosol] + 2 H+ [extracellular space]. Nitrate reductase (Ubiquinol-8), encoded by WP_091340295.1 and WP_091340297.1 and WP_091340300.1 and WP_091340303.1.
- 2 H+ [cytosol] + Nitrate [cytosol] + Ubiquinol-8 [cytosol] -> H2O [cytosol] + Nitrite [cytosol] + Ubiquinone-8 [cytosol] + 2 H+ [periplasm]. Nitrate reductase (Ubiquinol-8) (periplasm), encoded by WP_091340295.1 and WP_091340297.1 and WP_091340300.1 and WP_091340303.1.
- H+ + NADPH + Ubiquinone -> NADP+ + Ubiquinol in the cytosol. QRr, encoded by WP_091340659.1.
- FADH2 + Ubiquinone-8 -> FAD + Ubiquinol-8 in the cytosol. Succinate dehyrdogenase, encoded by WP_091340749.1 and WP_091340752.1 and WP_091340755.1 and WP_091340758.1.
- H+ + NADPH + Oxidized thioredoxin -> NADP+ + Reduced thioredoxin in the cytosol. Thioredoxin reductase (NADPH) (EC 1.8.1.9), encoded by WP_091338594.1 or WP_091341334.1 or WP_091342731.1 or WP_091342946.1 or (WP_091341334.1 and WP_091342731.1) or (WP_091341334.1 and WP_091343963.1).
- 0.5 O2 + 2 Ferrocytochrome c C42H53FeN8O6S2 -> H2O + 2 Ferricytochrome c in the cytosol. CYO1b, encoded by WP_091345344.1 and WP_091345345.1 and WP_091345347.1 and WP_091345348.1.
- 2 H+ [cytosol] + Ubiquinol-8 [cytosol] + 2 Ferricytochrome c [cytosol] -> Ubiquinone-8 [cytosol] + 2 H+ [periplasm] + 2 Ferrocytochrome c C42H53FeN8O6S2 [cytosol]. CYO1 KT, encoded by WP_091339220.1 and WP_091339222.1 and WP_091339224.1.
- Fumarate + Ubiquinol-8 -> Ubiquinone-8 + Succinate in the cytosol. Fumarate reductase, encoded by WP_091338187.1 and WP_091338189.1 and WP_091338190.1 and WP_091338193.1.
- Ubiquinone-8 + Succinate -> Fumarate + Ubiquinol-8 in the cytosol. Succinate dehydrogenase (irreversible), encoded by WP_091340749.1 and WP_091340752.1 and WP_091340755.1 and WP_091340758.1.
- H+ + Menaquinone 8 + NADH -> Menaquinol 8 + NAD+ in the cytosol. NADH dehydrogenase (menaquinone-8 & 0 protons), encoded by WP_091340515.1 or WP_091341915.1.
- 2 H+ [cytosol] + Menaquinol 8 [cytosol] + Nitrate [cytosol] -> H2O [cytosol] + Menaquinone 8 [cytosol] + Nitrite [cytosol] + 2 H+ [extracellular space]. Nitrate reductase (Menaquinol-8), encoded by WP_091340295.1 and WP_091340297.1 and WP_091340300.1 and WP_091340303.1.
- H+ + Menaquinone 8 + NADPH -> Menaquinol 8 + NADP+ in the cytosol. NADPH Quinone Reductase (Menaquinone-8), encoded by WP_091340515.1.
- 2 H+ [cytosol] + Menaquinol 8 [cytosol] + Nitrate [cytosol] -> H2O [cytosol] + Menaquinone 8 [cytosol] + Nitrite [cytosol] + 2 H+ [periplasm]. Nitrate reductase (Menaquinol-8) (periplasm), encoded by WP_091340295.1 and WP_091340297.1 and WP_091340300.1 and WP_091340303.1.

Subsystem: Oxidative Phosphorylation